# RNA processing > pre-mRNA splicing > U1/U2/U4/U5-associated Sm accessory ribonucleoprotein complex > component Sm-F

Organism: Zostera marina
Source: MapMan bin assignment (PLAZA 5.0)

Genes assigned to this bin (2):
- Zosma03g23830
- Zosma06g03070

Identifier: 16.2.2.6
Parent bin: RNA processing > pre-mRNA splicing > U1/U2/U4/U5-associated Sm accessory ribonucleoprotein complex
